One subsystem of EMBL GEMs Crossiella equi NRRL B 24104, a genome-scale metabolic model of Crossiella equi NRRL B 24104: 5 reactions and 11 genes.
The model file names no subsystems; reactions are grouped by the subsystem or pathway that their identifiers have in BiGG, VMH, KEGG or MetaCyc, so a group may be only a fragment of its pathway.

- ATP + L-Glutamate + Ammonium => ADP + L-Glutamine + H+ + Phosphate in the cytosol. Glutamine synthetase (EC 6.3.1.2), encoded by WP_086783734.1 or (WP_086781162.1 and WP_086783633.1 and WP_086785649.1 and WP_086789046.1).
- 2-Oxoglutarate + L-Glutamine + H+ + NADPH => 2 L-Glutamate + NADP+ in the cytosol. Glutamate synthase (NADPH) (EC 1.4.1.13), encoded by WP_086780586.1 and WP_086786787.1.
- L-Glutamate + H+ => 4-Aminobutanoate + CO2 in the cytosol. Glutamate Decarboxylase (EC 4.1.1.15), encoded by WP_086783758.1.
- L-Glutamate + H2O + NAD+ => 2-Oxoglutarate + H+ + NADH + Ammonium in the cytosol. Glutamate dehydrogenase  NAD (EC 1.4.1.4), encoded by WP_086782340.1 or WP_086783834.1 or WP_086789313.1.
- L-Glutamate + H2O + NADP+ <=> 2-Oxoglutarate + H+ + NADPH + Ammonium in the cytosol. Glutamate dehydrogenase (NADP) (EC 1.4.1.4), encoded by WP_086783834.1.

Genes: WP_086783734.1, WP_086781162.1, WP_086783633.1, WP_086785649.1, WP_086789046.1, WP_086783758.1, WP_086782340.1, WP_086783834.1, WP_086789313.1, WP_086780586.1, WP_086786787.1

Subsystem: Glutamate metabolism